Pathway: Arginine and proline metabolism - Sorex fumeus (smoky shrew)
KEGG pathway sfum00330
Organism: Sorex fumeus (smoky shrew) (Eukaryotes > Animals > Mammals > Eulipotyphla)
Projected from a reference pathway through KEGG orthologs, so not all of it need apply to this organism.
Class: Metabolism > Amino acid metabolism

Proline metabolism (module M00972, complete in this genome):
Step 1: L-Ornithine <=> L-Glutamate 5-semialdehyde. L-Ornithine + 2-Oxoglutarate <=> L-Glutamate 5-semialdehyde + L-Glutamate (R00667, EC 2.6.1.13). Catalysed by ornithine--oxo-acid transaminase: OAT (130015944).
Step 2: L-Glutamate 5-semialdehyde <=> (S)-1-Pyrroline-5-carboxylate. L-Glutamate 5-semialdehyde <=> (S)-1-Pyrroline-5-carboxylate + H2O (R03314). Non-enzymatic.
Step 3: (S)-1-Pyrroline-5-carboxylate <=> L-Proline. L-Proline + NAD+ <=> (S)-1-Pyrroline-5-carboxylate + NADH + H+ (R01248, EC 1.5.1.2). Catalysed by pyrroline-5-carboxylate reductase: PYCR1 (130024910), PYCR3 (130033369), PYCR2 (130042291). Alternatively: L-Proline + NADP+ <=> (S)-1-Pyrroline-5-carboxylate + NADPH + H+ (R01251, EC 1.5.1.2). Catalysed by pyrroline-5-carboxylate reductase: PYCR1, PYCR3, PYCR2.
Step 4: L-Proline => (S)-1-Pyrroline-5-carboxylate. L-Proline + Quinone <=> (S)-1-Pyrroline-5-carboxylate + Hydroquinone (R01253, EC 1.5.5.2). Catalysed by proline dehydrogenase: PRODH (130029557).

Creatine pathway (module M00047, complete in this genome):
Step 1: L-Arginine <=> Guanidinoacetate. L-Arginine + Glycine <=> L-Ornithine + Guanidinoacetate (R00565, EC 2.1.4.1). Catalysed by glycine amidinotransferase: GATM (130043064).
Step 2: Guanidinoacetate => Creatine. S-Adenosyl-L-methionine + Guanidinoacetate <=> S-Adenosyl-L-homocysteine + Creatine (R01883, EC 2.1.1.2). Catalysed by guanidinoacetate N-methyltransferase: GAMT (130022069).
Step 3: Creatine => Phosphocreatine. ATP + Creatine <=> ADP + Phosphocreatine (R01881, EC 2.7.3.2). Catalysed by creatine kinase: CKMT2 (130021809), CKB (130023248), CKMT1A (130041994); creatine kinase M-type: CKM (130043263).
Step 4: Phosphocreatine => Creatinine. Phosphocreatine <=> Creatinine + Orthophosphate (R07420). Non-enzymatic.

Proline biosynthesis, glutamate => proline (module M00015, complete in this genome):
Step 1: L-Glutamate => L-Glutamyl 5-phosphate. ATP + L-Glutamate <=> ADP + L-Glutamyl 5-phosphate (R00239, EC 2.7.2.11). Catalysed by delta-1-pyrroline-5-carboxylate synthetase: ALDH18A1 (130029933).
Step 2: L-Glutamyl 5-phosphate => L-Glutamate 5-semialdehyde. L-Glutamate 5-semialdehyde + Orthophosphate + NADP+ <=> L-Glutamyl 5-phosphate + NADPH + H+ (R03313, EC 1.2.1.41). Catalysed by delta-1-pyrroline-5-carboxylate synthetase: ALDH18A1.
Step 3: L-Glutamate 5-semialdehyde <=> (S)-1-Pyrroline-5-carboxylate. L-Glutamate 5-semialdehyde <=> (S)-1-Pyrroline-5-carboxylate + H2O (R03314). Non-enzymatic.
Step 4: (S)-1-Pyrroline-5-carboxylate <=> L-Proline. Reaction R01251 (PYCR1, PYCR3, PYCR2), as in step 3 of module M00972.

Polyamine biosynthesis, arginine => ornithine => putrescine (module M00134, complete in this genome):
Step 1: L-Arginine => L-Ornithine. L-Arginine + H2O <=> L-Ornithine + Urea (R00551, EC 3.5.3.1). Catalysed by arginase: ARG1 (130034669), ARG2 (130041421).
Step 2: L-Ornithine => Putrescine. L-Ornithine <=> Putrescine + CO2 (R00670, EC 4.1.1.17). Catalysed by ornithine decarboxylase: 130031925, ODC1 (130032552).

GABA biosynthesis, eukaryotes, putrescine => GABA (module M00135, complete in this genome):
Step 1: Putrescine => N-Acetylputrescine. Reaction R01156. No gene is listed for this step.
Step 2: N-Acetylputrescine => N4-Acetylaminobutanal. N-Acetylputrescine + H2O + Oxygen <=> N4-Acetylaminobutanal + Ammonia + Hydrogen peroxide (R04025, EC 1.4.3.4). Catalysed by monoamine oxidase: MAOB (130039305), 130039340.
Step 3: N4-Acetylaminobutanal => 4-Acetamidobutanoate. N4-Acetylaminobutanal + NAD+ + H2O <=> 4-Acetamidobutanoate + NADH + H+ (R05050, EC 1.2.1.3). Catalysed by aldehyde dehydrogenase (NAD+): ALDH2 (130016493), ALDH1B1 (130026330), ALDH16A1 (130043835), ALDH3A2 (130044223); aldehyde dehydrogenase family 9 member A1: ALDH9A1 (130018804); aldehyde dehydrogenase family 7 member A1: ALDH7A1 (130032795).
Step 4: 4-Acetamidobutanoate => 4-Aminobutanoate. Reaction R01987. No gene is listed for this step.

Polyamine biosynthesis, arginine => agmatine => putrescine => spermidine (module M00133, partly present):
Step 1: L-Arginine => Agmatine. L-Arginine <=> Agmatine + CO2 (R00566, EC 4.1.1.19). Catalysed by arginine decarboxylase: AZIN2 (130031895).
Step 2: Agmatine => Putrescine. Reaction R01157. No gene is listed for this step.
Step 3: New starting compound: S-Adenosyl-L-methionine => S-Adenosylmethioninamine. S-Adenosyl-L-methionine + H+ <=> S-Adenosylmethioninamine + CO2 (R00178, EC 4.1.1.50). Catalysed by S-adenosylmethionine decarboxylase: AMD1 (130033541).
Step 4: S-Adenosylmethioninamine + Putrescine => Spermidine. S-Adenosylmethioninamine + Putrescine <=> 5'-Methylthioadenosine + Spermidine (R01920, EC 2.5.1.16). Catalysed by spermidine synthase: SRM (130020309).

Further reactions:
- L-Glutamate 5-semialdehyde => L-Glutamate. L-Glutamate 5-semialdehyde + NADP+ + H2O <=> L-Glutamate + NADPH + H+ (R13148, EC 1.2.1.88). Catalysed by 1-pyrroline-5-carboxylate dehydrogenase: ALDH4A1 (130031652).
- L-Arginine => N(omega)-Hydroxyarginine. L-Arginine + Oxygen + NADPH + H+ <=> N(omega)-Hydroxyarginine + NADP+ + H2O (R00558, EC 1.14.13.39). Catalysed by nitric-oxide synthase, brain: NOS1 (130039196); nitric-oxide synthase, inducible: NOS2 (130035025); nitric-oxide synthase, endothelial: NOS3 (130042645).
- N(omega)-Hydroxyarginine => Nitric oxide. NADPH + 2 N(omega)-Hydroxyarginine + 2 Oxygen + H+ <=> NADP+ + 2 Nitric oxide + 2 L-Citrulline + 2 H2O (R00111, EC 1.14.13.39). Catalysed by nitric-oxide synthase, brain: NOS1; nitric-oxide synthase, inducible: NOS2; nitric-oxide synthase, endothelial: NOS3.
- 4-Guanidinobutanoate <=> 4-Aminobutanoate. 4-Guanidinobutanoate + H2O <=> 4-Aminobutanoate + Urea (R01990, EC 3.5.3.7). Catalysed by taurocyamine/4-guanidinobutanoate/3-guanidinopropanoate hydrolase: AGMAT (130031753).
- 4-Aminobutanoate => 4-Guanidinobutanoate. L-Arginine + 4-Aminobutanoate <=> L-Ornithine + 4-Guanidinobutanoate (R01989, EC 2.1.4.1). Catalysed by glycine amidinotransferase: GATM.
- 4-Aminobutanoate <=> Homocarnosine. ATP + L-Histidine + 4-Aminobutanoate <=> ADP + Orthophosphate + Homocarnosine (R01991, EC 6.3.2.11). Catalysed by carnosine synthase: CARNS1 (130040061).
- 4-Aminobutanoate => Homocarnosine. Homocarnosine + H2O <=> 4-Aminobutanoate + L-Histidine (R01992, EC 3.4.13.18, 3.4.13.20). Catalysed by beta-Ala-His dipeptidase: CNDP1 (130039641); cytosolic nonspecific dipeptidase: CNDP2 (130039623).
- Putrescine => 4-Aminobutyraldehyde. Putrescine + Oxygen + H2O <=> 4-Aminobutyraldehyde + Ammonia + Hydrogen peroxide (R01151, EC 1.4.3.22). Catalysed by diamine oxidase: AOC1 (130016036).
- 4-Aminobutyraldehyde => 4-Aminobutanoate. 4-Aminobutyraldehyde + NADP+ + H2O <=> 4-Aminobutanoate + NADPH + H+ (R01986, EC 1.2.1.3). Catalysed by aldehyde dehydrogenase (NAD+): ALDH2, ALDH1B1, ALDH16A1, ALDH3A2; aldehyde dehydrogenase family 9 member A1: ALDH9A1; aldehyde dehydrogenase family 7 member A1: ALDH7A1.
- 4-Aminobutyraldehyde => 4-Aminobutanoate. 4-Aminobutyraldehyde + NAD+ + H2O <=> 4-Aminobutanoate + NADH + H+ (R02549, EC 1.2.1.3). Catalysed by aldehyde dehydrogenase (NAD+): ALDH2, ALDH1B1, ALDH16A1, ALDH3A2; aldehyde dehydrogenase family 9 member A1: ALDH9A1; aldehyde dehydrogenase family 7 member A1: ALDH7A1.
- Putrescine => N-Acetylputrescine. Acetyl-CoA + Putrescine <=> CoA + N-Acetylputrescine (R01154, EC 2.3.1.57). Catalysed by diamine N-acetyltransferase: SAT2 (130024236), SAT1 (130039309).
- S-Adenosylmethioninamine + Spermidine => Spermine. S-Adenosylmethioninamine + Spermidine <=> 5'-Methylthioadenosine + Spermine (R02869, EC 2.5.1.22). Catalysed by spermine synthase: SMS (130039323).
- Spermine => Spermidine. Spermine + Oxygen + H2O <=> Spermidine + 3-Aminopropanal + Hydrogen peroxide (R09076, EC 1.5.3.16). Catalysed by spermine oxidase: SMOX (130030071).
- L-Glutamate 5-semialdehyde => L-Glutamate. L-Glutamate 5-semialdehyde + NAD+ + H2O <=> L-Glutamate + NADH + H+ (R00245, EC 1.2.1.88). Catalysed by 1-pyrroline-5-carboxylate dehydrogenase: ALDH4A1.
- (S)-1-Pyrroline-5-carboxylate => L-Glutamate. (S)-1-Pyrroline-5-carboxylate + NAD+ + 2 H2O <=> L-Glutamate + NADH + H+ (R00707, EC 1.2.1.88). Catalysed by 1-pyrroline-5-carboxylate dehydrogenase: ALDH4A1.
- L-Proline => Hydroxyproline. L-Proline + 2-Oxoglutarate + Oxygen <=> Hydroxyproline + Succinate + CO2 (R01252, EC 1.14.11.2). Catalysed by prolyl 4-hydroxylase: P4HA1 (130022586), P4HA3 (130025152), P4HA2 (130032955).
- Hydroxyproline => L-1-Pyrroline-3-hydroxy-5-carboxylate. Hydroxyproline + Quinone <=> L-1-Pyrroline-3-hydroxy-5-carboxylate + Hydroquinone (R03295, EC 1.5.5.3). Catalysed by hydroxyproline dehydrogenase: PRODH2 (130043974).
- L-1-Pyrroline-3-hydroxy-5-carboxylate => Hydroxyproline. Hydroxyproline + NAD+ <=> L-1-Pyrroline-3-hydroxy-5-carboxylate + NADH + H+ (R03291, EC 1.5.1.2). Catalysed by pyrroline-5-carboxylate reductase: PYCR1, PYCR3, PYCR2.
- L-1-Pyrroline-3-hydroxy-5-carboxylate => Hydroxyproline. Hydroxyproline + NADP+ <=> L-1-Pyrroline-3-hydroxy-5-carboxylate + NADPH + H+ (R03293, EC 1.5.1.2). Catalysed by pyrroline-5-carboxylate reductase: PYCR1, PYCR3, PYCR2.
- L-4-Hydroxyglutamate semialdehyde => L-erythro-4-Hydroxyglutamate. L-erythro-4-Hydroxyglutamate + NADH + H+ <=> L-4-Hydroxyglutamate semialdehyde + NAD+ + H2O (R05051, EC 1.2.1.88). Catalysed by 1-pyrroline-5-carboxylate dehydrogenase: ALDH4A1.
- L-erythro-4-Hydroxyglutamate => (4R)-4-Hydroxy-2-oxoglutarate. L-erythro-4-Hydroxyglutamate + 2-Oxoglutarate <=> (4R)-4-Hydroxy-2-oxoglutarate + L-Glutamate (R05052, EC 2.6.1.1). Catalysed by aspartate aminotransferase, cytoplasmic: GOT1L1 (130026008), GOT1 (130029856); aspartate aminotransferase, mitochondrial: GOT2 (130043759).
- (4R)-4-Hydroxy-2-oxoglutarate => Glyoxylate + Pyruvate. (4R)-4-Hydroxy-2-oxoglutarate <=> Pyruvate + Glyoxylate (R00471, EC 4.1.3.16). Catalysed by 4-hydroxy-2-oxoglutarate aldolase: HOGA1 (130029477).
- L-1-Pyrroline-3-hydroxy-5-carboxylate => L-erythro-4-Hydroxyglutamate. L-1-Pyrroline-3-hydroxy-5-carboxylate + NAD+ + 2 H2O <=> L-erythro-4-Hydroxyglutamate + NADH + H+ (R04444, EC 1.2.1.88). Catalysed by 1-pyrroline-5-carboxylate dehydrogenase: ALDH4A1.
- L-1-Pyrroline-3-hydroxy-5-carboxylate => L-erythro-4-Hydroxyglutamate. L-1-Pyrroline-3-hydroxy-5-carboxylate + NADP+ + 2 H2O <=> L-erythro-4-Hydroxyglutamate + NADPH + H+ (R04445, EC 1.2.1.88). Catalysed by 1-pyrroline-5-carboxylate dehydrogenase: ALDH4A1.
- D-Proline => 1-Pyrroline-2-carboxylate. D-Proline + Oxygen <=> 1-Pyrroline-2-carboxylate + Hydrogen peroxide (R02894, EC 1.4.3.3). Catalysed by D-amino-acid oxidase: DAO (130023915).
- Peptide => L-Proline. Peptide + H2O <=> L-Proline + Peptide (R00135, EC 3.4.11.5). Catalysed by cytosol aminopeptidase: LAP3 (130038524).
- trans-3-Hydroxy-L-proline => 1-Pyrroline-2-carboxylate. trans-3-Hydroxy-L-proline <=> 1-Pyrroline-2-carboxylate + H2O (R04374, EC 4.2.1.77). Catalysed by trans-L-3-hydroxyproline dehydratase: L3HYPDH (130041903).

Modules complete in this genome:
- Polyamine biosynthesis, arginine => ornithine => putrescine (M00134)
- GABA biosynthesis, eukaryotes, putrescine => GABA (M00135)
- Creatine pathway (M00047)
- Proline biosynthesis, glutamate => proline (M00015)
- Proline degradation, proline => glutamate (M00970)
- Proline metabolism (M00972)
